Organism: Enterobacter cloacae subsp. cloacae ATCC 13047. Proteins placed by automatic annotation (unreviewed entries).

Sub-pathway: (R,R)-butane-2,3-diol from pyruvate
Step 2 of 3: acetolactate decarboxylase (EC 4.1.1.5). Genes: ECL_03127 (A0A0H3CM29)
  (2S)-2-acetolactate + H(+) = (R)-acetoin + CO2 [RHEA:21580]

Pathway: (R,R)-butane-2,3-diol biosynthesis (polyol metabolism) in Enterobacter cloacae subsp. cloacae ATCC 13047.
